Novobiocin biosynthesis - Shewanella litorisediminis
KEGG pathway slit00401
Organism: Shewanella litorisediminis (Prokaryotes > Bacteria > other Gammaproteobacteria > Shewanella)
Genes are placed on KEGG's reference pathway by orthology. The organism may not use every step.
Class: Metabolism > Biosynthesis of other secondary metabolites

Reactions:
  L-Tyrosine <=> 3-(4-Hydroxyphenyl)pyruvate. L-Tyrosine + 2-Oxoglutarate <=> 3-(4-Hydroxyphenyl)pyruvate + L-Glutamate (R00734, EC 2.6.1.1, 2.6.1.57, 2.6.1.9). Catalysed by aspartate aminotransferase: JQC75_08640; histidinol-phosphate aminotransferase: JQC75_09940; aromatic-amino-acid transaminase: JQC75_09110.
  Prephenate => 3-(4-Hydroxyphenyl)pyruvate. Prephenate + NAD+ <=> 3-(4-Hydroxyphenyl)pyruvate + CO2 + NADH + H+ (R01728, EC 1.3.1.12). Catalysed by chorismate mutase / prephenate dehydrogenase: tyrA (JQC75_04240).
